# D-Amino acid metabolism - Streptococcus merionis
KEGG pathway smen00470
Organism: Streptococcus merionis (Prokaryotes > Bacteria > Bacilli > Streptococcus)
The steps and any description are KEGG's general ones. This genome's genes are matched to them by orthology.
Class: Metabolism > Metabolism of other amino acids

[Reactions]
L-Arginine <=> D-Arginine (R00567, EC 5.1.1.10). Catalysed by amino-acid racemase: ygeA (SAMEA4412692_2026).
L-Alanine <=> D-Alanine (R00401, EC 5.1.1.1). Catalysed by alanine racemase: alr (SAMEA4412692_0252).
D-Alanine => D-Alanyl-D-alanine. ATP + 2 D-Alanine <=> ADP + Orthophosphate + D-Alanyl-D-alanine (R01150, EC 6.3.2.4). Catalysed by D-alanine-D-alanine ligase: ddL (SAMEA4412692_0888).
L-Glutamine <=> D-Glutamine (R00579, EC 5.1.1.10). Catalysed by amino-acid racemase: ygeA.
D-Glutamate => UDP-N-acetylmuramoyl-L-alanyl-D-glutamate. ATP + UDP-N-acetylmuramoyl-L-alanine + D-Glutamate <=> ADP + Orthophosphate + UDP-N-acetylmuramoyl-L-alanyl-D-glutamate (R02783, EC 6.3.2.9). Catalysed by UDP-N-acetylmuramoylalanine--D-glutamate ligase: murD (SAMEA4412692_0045).
L-Glutamate <=> D-Glutamate (R00260, EC 5.1.1.3). Catalysed by glutamate racemase: murI (SAMEA4412692_1250).
L-Serine <=> D-Serine (R00589, EC 5.1.1.10). Catalysed by amino-acid racemase: ygeA.
L-Ornithine <=> D-Ornithine (R00672, EC 5.1.1.10). Catalysed by amino-acid racemase: ygeA.
L-Cysteine <=> D-Cysteine (R00903, EC 5.1.1.10). Catalysed by amino-acid racemase: ygeA.
L-Lysine <=> D-Lysine (R00460, EC 5.1.1.10). Catalysed by amino-acid racemase: ygeA.
